Folate biosynthesis in Labrys KNU-23

Genome GCF_008330945.1 (Alphaproteobacteria); 7 of 9 orthologous groups present.

- FolE, GTP cyclohydrolase I (COG0302; EC 3.5.4.16): FZC33_RS12415 (WP_149255263.1, 215 aa)
  GTP + H2O = 7,8-dihydroneopterin 3'-triphosphate + formate + H(+)
- PhoA, Alkaline phosphatase (COG1785; EC 3.1.3.1): FZC33_RS19645 (WP_149252605.1, 590 aa), FZC33_RS33210 (WP_149255025.1, 510 aa)
  a phosphate monoester + H2O = an alcohol + phosphate
- FolB, Dihydroneopterin aldolase (COG1539; EC 4.1.2.25): FZC33_RS22600 (WP_210249987.1, 119 aa)
  7,8-dihydroneopterin = 6-hydroxymethyl-7,8-dihydropterin + glycolaldehyde
- FolK, 7,8-dihydro-6-hydroxymethylpterin-pyrophosphokinase (COG0801; EC 2.7.6.3): FZC33_RS31650 (WP_149254753.1, 431 aa)
  6-hydroxymethyl-7,8-dihydropterin + ATP = (7,8-dihydropterin-6-yl)methyl diphosphate + AMP + H(+)
- FolP, Dihydropteroate synthase (COG0294; EC 2.5.1.15): FZC33_RS09375 (WP_149250616.1, 466 aa), FZC33_RS31650 (WP_149254753.1, 431 aa)
  (7,8-dihydropterin-6-yl)methyl diphosphate + 4-aminobenzoate = 7,8-dihydropteroate + diphosphate
- FolC, Folylpolyglutamate synthase/Dihydrofolate synthase (COG0285; EC 6.3.2.12;EC 6.3.2.17): FZC33_RS21595 (WP_149252949.1, 441 aa)
  7,8-dihydropteroate + L-glutamate + ATP = 7,8-dihydrofolate + ADP + phosphate + H(+); (6S)-5,6,7,8-tetrahydrofolyl-(gamma-L-Glu)(n) + L-glutamate + ATP = (6S)-5,6,7,8-tetrahydrofolyl-(gamma-L-Glu)(n+1) + ADP + phosphate + H(+)
- FolA, Dihydrofolate reductase (COG0262; EC 1.5.1.3): FZC33_RS04220 (WP_149249725.1, 204 aa), FZC33_RS06795 (WP_149250184.1, 213 aa), FZC33_RS10135 (WP_149250921.1, 203 aa), FZC33_RS12790 (WP_149251392.1, 169 aa), FZC33_RS13145 (WP_149251456.1, 186 aa), FZC33_RS20865 (WP_187829827.1, 191 aa), FZC33_RS28685 (WP_149254233.1, 195 aa), FZC33_RS29670 (WP_149254415.1, 219 aa), FZC33_RS34075 (WP_149255180.1, 176 aa)
  (6S)-5,6,7,8-tetrahydrofolate + NADP(+) = 7,8-dihydrofolate + NADPH + H(+)
Not found in this genome: FolE2 (COG1469), NIF3 (COG0327)
